# Photosynthesis > photophosphorylation > photosystem I > PS-I complex

Organism: Punica granatum
Source: MapMan bin assignment (PLAZA 5.0)

Photosynthesis > photophosphorylation > photosystem I > PS-I complex > apoprotein component PsaA (1):
- PGR111G0058

Photosynthesis > photophosphorylation > photosystem I > PS-I complex > component PsaJ (1):
- PGR111G0077

Photosynthesis > photophosphorylation > photosystem I > PS-I complex > component PsaK (1):
- PGR083G1323

Photosynthesis > photophosphorylation > photosystem I > PS-I complex > component PsaL (2):
- PGR044G1943
- PGR083G1330

Photosynthesis > photophosphorylation > photosystem I > PS-I complex > component PsaN (2):
- PGR008G0006
- PGR119G0239

Photosynthesis > photophosphorylation > photosystem I > PS-I complex > component PsaO (1):
PGR102G0055

Photosynthesis > photophosphorylation > photosystem I > PS-I complex > apoprotein component PsaB (1):
PGR111G0099

Photosynthesis > photophosphorylation > photosystem I > PS-I complex > component PsaC (1):
PGR111G0008

Photosynthesis > photophosphorylation > photosystem I > PS-I complex > component PsaD (1):
- PGR004G0890

Photosynthesis > photophosphorylation > photosystem I > PS-I complex > component PsaE (1):
- PGR142G3520

Photosynthesis > photophosphorylation > photosystem I > PS-I complex > component PsaG (1):
- PGR031G3987

Photosynthesis > photophosphorylation > photosystem I > PS-I complex > component PsaH (1):
PGR102G1204

Photosynthesis > photophosphorylation > photosystem I > PS-I complex > component PsaI (1):
- PGR111G0070

Identifier: 1.1.4.2
Parent bin: Photosynthesis > photophosphorylation > photosystem I
Child terms with annotated genes: Photosynthesis > photophosphorylation > photosystem I > PS-I complex > apoprotein component PsaA (1); Photosynthesis > photophosphorylation > photosystem I > PS-I complex > component PsaJ (1); Photosynthesis > photophosphorylation > photosystem I > PS-I complex > component PsaK (1); Photosynthesis > photophosphorylation > photosystem I > PS-I complex > component PsaL (2); Photosynthesis > photophosphorylation > photosystem I > PS-I complex > component PsaN (2); Photosynthesis > photophosphorylation > photosystem I > PS-I complex > component PsaO (1); Photosynthesis > photophosphorylation > photosystem I > PS-I complex > apoprotein component PsaB (1); Photosynthesis > photophosphorylation > photosystem I > PS-I complex > component PsaC (1); Photosynthesis > photophosphorylation > photosystem I > PS-I complex > component PsaD (1); Photosynthesis > photophosphorylation > photosystem I > PS-I complex > component PsaE (1); Photosynthesis > photophosphorylation > photosystem I > PS-I complex > component PsaG (1); Photosynthesis > photophosphorylation > photosystem I > PS-I complex > component PsaH (1); Photosynthesis > photophosphorylation > photosystem I > PS-I complex > component PsaI (1)
